L-cysteine biosynthesis in Psychroflexus gondwanensis ACAM 44

Class: Amino-acid biosynthesis. Proteins placed by automatic annotation (unreviewed entries).

Sub-pathway: L-cysteine from L-serine
Step 2 of 2: cysteine synthase (EC 2.5.1.47). Genes: cysM (pgond44_07080, N1WRI0)
  O-acetyl-L-serine + hydrogen sulfide = L-cysteine + acetate [RHEA:14829]
